L-threonine biosynthesis in Tripterygium wilfordii

Class: Amino-acid biosynthesis. Proteins placed by automatic annotation (unreviewed entries).

Sub-pathway: L-threonine from L-aspartate
Step 1 of 5: aspartate kinase (EC 2.7.2.4). Genes: HS088_TW15G01378 (A0A7J7CP47), HS088_TW04G00621 (A0A7J7DQU5)
  L-aspartate + ATP = 4-phospho-L-aspartate + ADP [RHEA:23776]
Step 1 of 5: aspartate kinase (EC 2.7.2.4); homoserine dehydrogenase (EC 1.1.1.3). Genes: HS088_TW22G00766 (A0A7J7BYV3), HS088_TW12G00025 (A0A7J7CXK1)
  L-aspartate + ATP = 4-phospho-L-aspartate + ADP [RHEA:23776]
  L-homoserine + NADP(+) = L-aspartate 4-semialdehyde + NADPH + H(+) [RHEA:15761]
Step 2 of 5: aspartate-semialdehyde dehydrogenase (EC 1.2.1.11). Genes: HS088_TW03G00432 (A0A7J7DUQ5)
  L-aspartate 4-semialdehyde + phosphate + NADP(+) = 4-phospho-L-aspartate + NADPH + H(+) [RHEA:24284]
Step 3 of 5: homoserine dehydrogenase (EC 1.1.1.3). Genes: HS088_TW02G00674 (A0A7J7DZ74)
  L-homoserine + NADP(+) = L-aspartate 4-semialdehyde + NADPH + H(+) [RHEA:15761]
Step 4 of 5: homoserine kinase (EC 2.7.1.39). Genes: HS088_TW22G00793 (A0A7J7C014)
  L-homoserine + ATP = O-phospho-L-homoserine + ADP + H(+) [RHEA:13985]
Step 5 of 5: threonine synthase (EC 4.2.3.1). Genes: HS088_TW23G00822 (A0A7J7BW31)
  O-phospho-L-homoserine + H2O = L-threonine + phosphate [RHEA:10840]
